Organism: Lentibacillus amyloliquefaciens. Proteins placed by automatic annotation (unreviewed entries).

Sub-pathway: L-ectoine from L-aspartate 4-semialdehyde
Step 1 of 3: diaminobutyrate--2-oxoglutarate transaminase (EC 2.6.1.76). Genes: AOX59_08210 (A0A0U3WL12)
  L-2,4-diaminobutanoate + 2-oxoglutarate = L-aspartate 4-semialdehyde + L-glutamate [RHEA:11160]
Step 2 of 3: diaminobutyrate acetyltransferase (EC 2.3.1.178). Genes: ectA (AOX59_08215, A0A0U4FLJ0)
  L-2,4-diaminobutanoate + acetyl-CoA = (2S)-4-acetamido-2-aminobutanoate + CoA + H(+) [RHEA:16901]
Step 3 of 3: ectoine synthase (EC 4.2.1.108). Genes: ectC (AOX59_08205, A0A0U4F740)
  (2S)-4-acetamido-2-aminobutanoate = L-ectoine + H2O [RHEA:17281]

Pathway: ectoine biosynthesis (amine and polyamine biosynthesis) in Lentibacillus amyloliquefaciens.
